WNT mediated activation of DVL

Organism: Xenopus tropicalis
Source: Reactome R-XTR-201688

Inferred computationally, by protein orthology, from the curated human pathway; names of forms and residue numbers follow that pathway's proteins.

References, PMID: 9214626, 14636582, 22017973, 11433294, 19561074, 17529994, 18093802, 15935773, 20006983, 10990458, 11336703, 15459103, 18772438

Parent pathway: TCF dependent signaling in response to WNT

Steps in order:

(1) WNT signaling stimulates CSNK1-dependent phosphorylation of DVL
Equation: ATP + p-DVL2 → ADP + phospho-dvl2
Location: cytosol
Catalysed by: CSNK1E, protein serine/threonine kinase activity (EC 2.7.11.-)
Where:
  p-DVL2: with phosphorylated residue
  phospho-dvl2: with 2 x phosphorylated residue
References, PMID: 21285348, 11818547, 10517632, 16965538, 10535959, 12556519, 11425858
Next: step 2

(2) Phosphorylated DVL recruits PIP5K1B to the plasma membrane
Equation: PIP5K1B + phospho-dvl2 → ppDVL:PIP5K1B
Location: cytosol
Where:
  ppDVL:PIP5K1B = complex of PIP5K1B, phospho-dvl2
References, PMID: 18772438
Next: step 3

(3) DVL-associated PIP5K1B phosphorylates PI4P to PI(4,5)P2
Equation: PI4P [plasma membrane] + ATP [cytosol] → ADP [cytosol] + PIP2 [plasma membrane]
Catalysed by: ppDVL:PIP5K1B [cytosol], 1-phosphatidylinositol-4-phosphate 5-kinase activity (EC 2.7.1.68)
Where:
  PI4P = 1-phosphatidyl-1D-myo-inositol 4-phosphate
  PIP2 = 1-phosphatidyl-1D-myo-inositol 4,5-bisphosphate(5-)
References, PMID: 17569865, 19561074, 15459103, 18772438

Members (3): csnk1e, dvl2, pip5k1b